Fatty acid synthesis in Paraclostridium bifermentans MGYG HGUT 00024
Subsystem of AGORA2 Paraclostridium bifermentans MGYG HGUT 00024, a genome-scale metabolic model of Paraclostridium bifermentans MGYG HGUT 00024, version 2.01. It holds 77 reactions and 5 genes.
Reactions are grouped by the subsystem they have in other AGORA2 strains.

1. 3-oxoacyl-[acyl-carrier-protein] synthase (n-C10:0) (3OAS100), EC 2.3.1.41
   proton + Malonyl-[acyl-carrier protein] + Octanoyl-ACP (n-C8:0ACP) => 3-Oxodecanoyl-[acyl-carrier protein] + acyl carrier protein + Carbon dioxide  (cytoplasm)
   Genes: Paraclostridium_bifermentans_MGYG_HGUT_00024__.RAST.CDS.140 and Paraclostridium_bifermentans_MGYG_HGUT_00024__.RAST.CDS.145

2. 3-oxoacyl-[acyl-carrier-protein] reductase (n-C10:0) (3OAR100), EC 1.1.1.100
   3-Oxodecanoyl-[acyl-carrier protein] + proton + Nicotinamide adenine dinucleotide phosphate - reduced <=> (R)-3-Hydroxydecanoyl-[acyl-carrier protein] + Nicotinamide adenine dinucleotide phosphate  (cytoplasm)
   Genes: Paraclostridium_bifermentans_MGYG_HGUT_00024__.RAST.CDS.1014 or Paraclostridium_bifermentans_MGYG_HGUT_00024__.RAST.CDS.143 or Paraclostridium_bifermentans_MGYG_HGUT_00024__.RAST.CDS.1013

3. 10-methyl-undecanoyl-ACPmalonyl-[acyl-carrier-protein] C-acyltransferase (decarboxylating) (3OAS10M11), EC 2.3.1.41
   10-methyl-undecanoyl-ACP + proton + Malonyl-[acyl-carrier protein] => 12-methyl-3-oxo-tridecanoyl-ACP + acyl carrier protein + Carbon dioxide  (cytoplasm)
   Genes: Paraclostridium_bifermentans_MGYG_HGUT_00024__.RAST.CDS.140 and Paraclostridium_bifermentans_MGYG_HGUT_00024__.RAST.CDS.145

4. 12-methyl-3-oxo-tridecanoyl-ACPNADP+ oxidoreductase (3OAR12M13), EC 1.1.1.100
   12-methyl-3-oxo-tridecanoyl-ACP + proton + Nicotinamide adenine dinucleotide phosphate - reduced <=> 12-methyl-3-hydroxy-tridecanoyl-ACP + Nicotinamide adenine dinucleotide phosphate  (cytoplasm)
   Genes: Paraclostridium_bifermentans_MGYG_HGUT_00024__.RAST.CDS.1014 or Paraclostridium_bifermentans_MGYG_HGUT_00024__.RAST.CDS.1013 or Paraclostridium_bifermentans_MGYG_HGUT_00024__.RAST.CDS.143

5. 3-oxoacyl-[acyl-carrier-protein] synthase (n-C12:0) (3OAS120), EC 2.3.1.41
   Decanoyl-ACP (n-C10:0ACP) + proton + Malonyl-[acyl-carrier protein] => 3-Oxododecanoyl-[acyl-carrier protein] + acyl carrier protein + Carbon dioxide  (cytoplasm)
   Genes: Paraclostridium_bifermentans_MGYG_HGUT_00024__.RAST.CDS.145 and Paraclostridium_bifermentans_MGYG_HGUT_00024__.RAST.CDS.140

6. 3-oxoacyl-[acyl-carrier-protein] reductase (n-C12:0) (3OAR120), EC 1.1.1.100
   3-Oxododecanoyl-[acyl-carrier protein] + proton + Nicotinamide adenine dinucleotide phosphate - reduced <=> (R)-3-Hydroxydodecanoyl-[acyl-carrier protein] + Nicotinamide adenine dinucleotide phosphate  (cytoplasm)
   Genes: Paraclostridium_bifermentans_MGYG_HGUT_00024__.RAST.CDS.1014 or Paraclostridium_bifermentans_MGYG_HGUT_00024__.RAST.CDS.1013 or Paraclostridium_bifermentans_MGYG_HGUT_00024__.RAST.CDS.143

7. 12-methyl-tridecanoyl-ACPmalonyl-[acyl-carrier-protein] C-acyltransferase (decarboxylating) (3OAS12M13), EC 2.3.1.41
   12-methyl-tridecanoyl-ACP + proton + Malonyl-[acyl-carrier protein] => 14-methyl-3-oxo-pentadecanoyl-ACP + acyl carrier protein + Carbon dioxide  (cytoplasm)
   Genes: Paraclostridium_bifermentans_MGYG_HGUT_00024__.RAST.CDS.145 and Paraclostridium_bifermentans_MGYG_HGUT_00024__.RAST.CDS.140

8. 14-methyl-3-oxo-pentadecanoyl-ACPNADP+ oxidoreductase (3OAR14M15), EC 1.1.1.100
   14-methyl-3-oxo-pentadecanoyl-ACP + proton + Nicotinamide adenine dinucleotide phosphate - reduced <=> 14-methyl-3-hydroxy-pentadecanoyl-ACP + Nicotinamide adenine dinucleotide phosphate  (cytoplasm)
   Genes: Paraclostridium_bifermentans_MGYG_HGUT_00024__.RAST.CDS.143 or Paraclostridium_bifermentans_MGYG_HGUT_00024__.RAST.CDS.1013 or Paraclostridium_bifermentans_MGYG_HGUT_00024__.RAST.CDS.1014

9. 3-oxoacyl-[acyl-carrier-protein] synthase (n-C14:0) (3OAS140), EC 2.3.1.41
   Dodecanoyl-ACP (n-C12:0ACP) + proton + Malonyl-[acyl-carrier protein] => 3-Oxotetradecanoyl-[acyl-carrier protein] + acyl carrier protein + Carbon dioxide  (cytoplasm)
   Genes: Paraclostridium_bifermentans_MGYG_HGUT_00024__.RAST.CDS.140 and Paraclostridium_bifermentans_MGYG_HGUT_00024__.RAST.CDS.145

10. 3-oxoacyl-[acyl-carrier-protein] reductase (n-C14:0) (3OAR140), EC 1.1.1.100
   3-Oxotetradecanoyl-[acyl-carrier protein] + proton + Nicotinamide adenine dinucleotide phosphate - reduced <=> (R)-3-Hydroxytetradecanoyl-[acyl-carrier protein] + Nicotinamide adenine dinucleotide phosphate  (cytoplasm)
   Genes: Paraclostridium_bifermentans_MGYG_HGUT_00024__.RAST.CDS.1014 or Paraclostridium_bifermentans_MGYG_HGUT_00024__.RAST.CDS.1013 or Paraclostridium_bifermentans_MGYG_HGUT_00024__.RAST.CDS.143

11. 3-oxoacyl-[acyl-carrier-protein] synthase (n-C16:0) (3OAS160), EC 2.3.1.41
   proton + Malonyl-[acyl-carrier protein] + Myristoyl-ACP (n-C14:0ACP) => 3-Oxohexadecanoyl-[acyl-carrier protein] + acyl carrier protein + Carbon dioxide  (cytoplasm)
   Genes: Paraclostridium_bifermentans_MGYG_HGUT_00024__.RAST.CDS.145 and Paraclostridium_bifermentans_MGYG_HGUT_00024__.RAST.CDS.140

12. 3-oxoacyl-[acyl-carrier-protein] reductase (n-C16:0) (3OAR160), EC 1.1.1.100
   3-Oxohexadecanoyl-[acyl-carrier protein] + proton + Nicotinamide adenine dinucleotide phosphate - reduced <=> R-3-hydroxypalmitoyl-[acyl-carrier protein] + Nicotinamide adenine dinucleotide phosphate  (cytoplasm)
   Genes: Paraclostridium_bifermentans_MGYG_HGUT_00024__.RAST.CDS.1014 or Paraclostridium_bifermentans_MGYG_HGUT_00024__.RAST.CDS.143 or Paraclostridium_bifermentans_MGYG_HGUT_00024__.RAST.CDS.1013

13. 3-oxoacyl-[acyl-carrier-protein] synthase (n-C18:0) (3OAS180), EC 2.3.1.41
   proton + Malonyl-[acyl-carrier protein] + Palmitoyl-ACP (n-C16:0ACP) => 3-Oxooctadecanoyl-[acyl-carrier protein] + acyl carrier protein + Carbon dioxide  (cytoplasm)
   Genes: Paraclostridium_bifermentans_MGYG_HGUT_00024__.RAST.CDS.145 and Paraclostridium_bifermentans_MGYG_HGUT_00024__.RAST.CDS.140

14. 3-oxoacyl-[acyl-carrier-protein] reductase (n-C18:0) (3OAR180), EC 1.1.1.100
   3-Oxooctadecanoyl-[acyl-carrier protein] + proton + Nicotinamide adenine dinucleotide phosphate - reduced <=> (R)-3-Hydroxyoctadecanoyl-[acyl-carrier protein] + Nicotinamide adenine dinucleotide phosphate  (cytoplasm)
   Genes: Paraclostridium_bifermentans_MGYG_HGUT_00024__.RAST.CDS.1014 or Paraclostridium_bifermentans_MGYG_HGUT_00024__.RAST.CDS.143 or Paraclostridium_bifermentans_MGYG_HGUT_00024__.RAST.CDS.1013

15. 2-methylpropionyl-ACPmalonyl-[acyl-carrier-protein] C-acyltransferase (decarboxylating) (3OAS2M3), EC 2.3.1.41
   2-methylpropionyl-ACP,isobutyryl-ACP + proton + Malonyl-[acyl-carrier protein] => 4-methyl-3-oxo-pentanoyl-ACP + acyl carrier protein + Carbon dioxide  (cytoplasm)
   Genes: Paraclostridium_bifermentans_MGYG_HGUT_00024__.RAST.CDS.145 and Paraclostridium_bifermentans_MGYG_HGUT_00024__.RAST.CDS.140

16. 4-methyl-3-oxo-pentanoyl-ACPNADP+ oxidoreductase (3OAR4M5), EC 1.1.1.100
   4-methyl-3-oxo-pentanoyl-ACP + proton + Nicotinamide adenine dinucleotide phosphate - reduced <=> 4-methyl-3-hydroxy-pentanoyl-ACP + Nicotinamide adenine dinucleotide phosphate  (cytoplasm)
   Genes: Paraclostridium_bifermentans_MGYG_HGUT_00024__.RAST.CDS.143 or Paraclostridium_bifermentans_MGYG_HGUT_00024__.RAST.CDS.1013 or Paraclostridium_bifermentans_MGYG_HGUT_00024__.RAST.CDS.1014

17. 3-methylbutanoyl-ACPmalonyl-[acyl-carrier-protein] C-acyltransferase (decarboxylating) (3OAS3M4), EC 2.3.1.41
   3-methylbutanoyl-ACP,isovaleryl-ACP + proton + Malonyl-[acyl-carrier protein] => 5-methyl-3-oxo-hexanoyl-ACP + acyl carrier protein + Carbon dioxide  (cytoplasm)
   Genes: Paraclostridium_bifermentans_MGYG_HGUT_00024__.RAST.CDS.145 and Paraclostridium_bifermentans_MGYG_HGUT_00024__.RAST.CDS.140

18. 5-methyl-3-oxo-hexanoyl-ACPNADP+ oxidoreductase (3OAR5M6), EC 1.1.1.100
   5-methyl-3-oxo-hexanoyl-ACP + proton + Nicotinamide adenine dinucleotide phosphate - reduced <=> 5-methyl-3-hydroxy-hexanoyl-ACP + Nicotinamide adenine dinucleotide phosphate  (cytoplasm)
   Genes: Paraclostridium_bifermentans_MGYG_HGUT_00024__.RAST.CDS.143 or Paraclostridium_bifermentans_MGYG_HGUT_00024__.RAST.CDS.1013 or Paraclostridium_bifermentans_MGYG_HGUT_00024__.RAST.CDS.1014

19. 5-methyl-3-hydroxy-hexanoyl-ACP hydro-lyase (3HAD5M6), EC 4.2.1.59
   5-methyl-3-hydroxy-hexanoyl-ACP => 5-methyl-trans-hex-2-enoyl-ACP + Water  (cytoplasm)

20. 5mthex2eACP[c][e]:nad[c]P+ oxidoreductase (A-specific) (EAR5M6), EC 1.3.1.10
   5-methyl-trans-hex-2-enoyl-ACP + proton + Nicotinamide adenine dinucleotide phosphate - reduced => 5-methyl-hexanoyl-ACP + Nicotinamide adenine dinucleotide phosphate  (cytoplasm)

21. 5-methyl-hexanoyl-ACPmalonyl-[acyl-carrier-protein] C-acyltransferase (decarboxylating) (3OAS5M6), EC 2.3.1.41
   5-methyl-hexanoyl-ACP + proton + Malonyl-[acyl-carrier protein] => 7-methyl-3-oxo-octanoyl-ACP + acyl carrier protein + Carbon dioxide  (cytoplasm)
   Genes: Paraclostridium_bifermentans_MGYG_HGUT_00024__.RAST.CDS.140 and Paraclostridium_bifermentans_MGYG_HGUT_00024__.RAST.CDS.145

22. 7-methyl-3-oxo-octanoyl-ACPNADP+ oxidoreductase (3OAR7M8), EC 1.1.1.100
   7-methyl-3-oxo-octanoyl-ACP + proton + Nicotinamide adenine dinucleotide phosphate - reduced <=> 7-methyl-3-hydroxy-octanoyl-ACP + Nicotinamide adenine dinucleotide phosphate  (cytoplasm)
   Genes: Paraclostridium_bifermentans_MGYG_HGUT_00024__.RAST.CDS.1014 or Paraclostridium_bifermentans_MGYG_HGUT_00024__.RAST.CDS.143 or Paraclostridium_bifermentans_MGYG_HGUT_00024__.RAST.CDS.1013

23. 7-methyl-3-hydroxy-octanoyl-ACP hydro-lyase (3HAD7M8), EC 4.2.1.59
   7-methyl-3-hydroxy-octanoyl-ACP => 7-methyl-trans-oct-2-enoyl-ACP + Water  (cytoplasm)

24. 7mtoct2eACP[c][e]:nad[c]P+ oxidoreductase (A-specific) (EAR7M8), EC 1.3.1.10
   7-methyl-trans-oct-2-enoyl-ACP + proton + Nicotinamide adenine dinucleotide phosphate - reduced => 7-methyl-octanoyl-ACP + Nicotinamide adenine dinucleotide phosphate  (cytoplasm)

25. 7-methyl-octanoyl-ACPmalonyl-[acyl-carrier-protein] C-acyltransferase (decarboxylating) (3OAS7M8), EC 2.3.1.41
   7-methyl-octanoyl-ACP + proton + Malonyl-[acyl-carrier protein] => 9-methyl-3-oxo-decanoyl-ACP + acyl carrier protein + Carbon dioxide  (cytoplasm)
   Genes: Paraclostridium_bifermentans_MGYG_HGUT_00024__.RAST.CDS.140 and Paraclostridium_bifermentans_MGYG_HGUT_00024__.RAST.CDS.145

26. 9-methyl-3-oxo-decanoyl-ACPNADP+ oxidoreductase (3OAR9M10), EC 1.1.1.100
   9-methyl-3-oxo-decanoyl-ACP + proton + Nicotinamide adenine dinucleotide phosphate - reduced <=> 9-methyl-3-hydroxy-decanoyl-ACP + Nicotinamide adenine dinucleotide phosphate  (cytoplasm)
   Genes: Paraclostridium_bifermentans_MGYG_HGUT_00024__.RAST.CDS.1014 or Paraclostridium_bifermentans_MGYG_HGUT_00024__.RAST.CDS.1013 or Paraclostridium_bifermentans_MGYG_HGUT_00024__.RAST.CDS.143

27. 9-methyl-3-hydroxy-decanoyl-ACP hydro-lyase (3HAD9M10), EC 4.2.1.59
   9-methyl-3-hydroxy-decanoyl-ACP => 9-methyl-trans-dec-2-enoyl-ACP + Water  (cytoplasm)

28. 9mtdec2eACP[c][e]:nad[c]P+ oxidoreductase (A-specific (EAR9M10), EC 1.3.1.10
   9-methyl-trans-dec-2-enoyl-ACP + proton + Nicotinamide adenine dinucleotide phosphate - reduced => 9-methyl-decanoyl-ACP + Nicotinamide adenine dinucleotide phosphate  (cytoplasm)

29. 9-methyl-decanoyl-ACPmalonyl-[acyl-carrier-protein] C-acyltransferase (decarboxylating) (3OAS9M10), EC 2.3.1.41
   9-methyl-decanoyl-ACP + proton + Malonyl-[acyl-carrier protein] => 11-methyl-3-oxo-dodecanoyl-ACP + acyl carrier protein + Carbon dioxide  (cytoplasm)
   Genes: Paraclostridium_bifermentans_MGYG_HGUT_00024__.RAST.CDS.145 and Paraclostridium_bifermentans_MGYG_HGUT_00024__.RAST.CDS.140

30. 11-methyl-3-oxo-dodecanoyl-ACPNADP+ oxidoreductase (3OAR11M12), EC 1.1.1.100
   11-methyl-3-oxo-dodecanoyl-ACP + proton + Nicotinamide adenine dinucleotide phosphate - reduced <=> 11-methyl-3-hydroxy-dodecanoyl-ACP + Nicotinamide adenine dinucleotide phosphate  (cytoplasm)
   Genes: Paraclostridium_bifermentans_MGYG_HGUT_00024__.RAST.CDS.143 or Paraclostridium_bifermentans_MGYG_HGUT_00024__.RAST.CDS.1013 or Paraclostridium_bifermentans_MGYG_HGUT_00024__.RAST.CDS.1014

31. 11-methyl-3-hydroxy-dodecanoyl-ACP hydro-lyase (3HAD11M12), EC 4.2.1.59
   11-methyl-3-hydroxy-dodecanoyl-ACP => 11-methyl-trans-dodec-2-enoyl-ACP + Water  (cytoplasm)

32. 11mtddec2eACP[c][e]:nad[c]P+ oxidoreductase (A-specific) (EAR11M12), EC 1.3.1.10
   11-methyl-trans-dodec-2-enoyl-ACP + proton + Nicotinamide adenine dinucleotide phosphate - reduced => 11-methyl-dodecanoyl-ACP + Nicotinamide adenine dinucleotide phosphate  (cytoplasm)

33. 11-methyl-dodecanoyl-ACPmalonyl-[acyl-carrier-protein] C-acyltransferase (decarboxylating) (3OAS11M12), EC 2.3.1.41
   11-methyl-dodecanoyl-ACP + proton + Malonyl-[acyl-carrier protein] => 13-methyl-3-oxo-tetra-decanoyl-ACP + acyl carrier protein + Carbon dioxide  (cytoplasm)
   Genes: Paraclostridium_bifermentans_MGYG_HGUT_00024__.RAST.CDS.145 and Paraclostridium_bifermentans_MGYG_HGUT_00024__.RAST.CDS.140

34. 13-methyl-3-oxo-tetra-decanoyl-ACPNADP+ oxidoreductase (3OAR13M14), EC 1.1.1.100
   13-methyl-3-oxo-tetra-decanoyl-ACP + proton + Nicotinamide adenine dinucleotide phosphate - reduced <=> 13-methyl-3-hydroxy-tetra-decanoyl-ACP + Nicotinamide adenine dinucleotide phosphate  (cytoplasm)
   Genes: Paraclostridium_bifermentans_MGYG_HGUT_00024__.RAST.CDS.1013 or Paraclostridium_bifermentans_MGYG_HGUT_00024__.RAST.CDS.143 or Paraclostridium_bifermentans_MGYG_HGUT_00024__.RAST.CDS.1014

35. 13-methyl-3-hydroxy-tetra-decanoyl-ACP hydro-lyase (3HAD13M14), EC 4.2.1.59
   13-methyl-3-hydroxy-tetra-decanoyl-ACP => 13-methyl-trans-tetra-dec-2-enoyl-ACP + Water  (cytoplasm)

36. 13mtmrs2eACP[c][e]:nad[c]P+ oxidoreductase (A-specific) (EAR13M14), EC 1.3.1.10
   13-methyl-trans-tetra-dec-2-enoyl-ACP + proton + Nicotinamide adenine dinucleotide phosphate - reduced => 13-methyl-tetra-decanoyl-ACP + Nicotinamide adenine dinucleotide phosphate  (cytoplasm)

37. 13-methyl-tetra-decanoyl-ACPmalonyl-[acyl-carrier-protein] C-acyltransferase (decarboxylating) (3OAS13M14), EC 2.3.1.41
   13-methyl-tetra-decanoyl-ACP + proton + Malonyl-[acyl-carrier protein] => 15-methyl-3-oxo-hexa-decanoyl-ACP + acyl carrier protein + Carbon dioxide  (cytoplasm)
   Genes: Paraclostridium_bifermentans_MGYG_HGUT_00024__.RAST.CDS.140 and Paraclostridium_bifermentans_MGYG_HGUT_00024__.RAST.CDS.145

38. 15-methyl-3-oxo-hexa-decanoyl-ACPNADP+ oxidoreductase (3OAR15M16), EC 1.1.1.100
   15-methyl-3-oxo-hexa-decanoyl-ACP + proton + Nicotinamide adenine dinucleotide phosphate - reduced <=> 15-methyl-3-hydroxy-hexa-decanoyl-ACP + Nicotinamide adenine dinucleotide phosphate  (cytoplasm)
   Genes: Paraclostridium_bifermentans_MGYG_HGUT_00024__.RAST.CDS.1014 or Paraclostridium_bifermentans_MGYG_HGUT_00024__.RAST.CDS.143 or Paraclostridium_bifermentans_MGYG_HGUT_00024__.RAST.CDS.1013

39. 15-methyl-3-hydroxy-hexa-decanoyl-ACP hydro-lyase (3HAD15M16), EC 4.2.1.59
   15-methyl-3-hydroxy-hexa-decanoyl-ACP => 15-methyl-trans-hexa-dec-2-enoyl-ACP + Water  (cytoplasm)

40. 15mtpalm2eACP[c][e]:nad[c]P+ oxidoreductase (A-specific) (EAR15M16), EC 1.3.1.10
   15-methyl-trans-hexa-dec-2-enoyl-ACP + proton + Nicotinamide adenine dinucleotide phosphate - reduced => 15-methyl-hexa-decanoyl-ACP + Nicotinamide adenine dinucleotide phosphate  (cytoplasm)

41. 4-methyl-3-oxo-hexanoyl-ACPmalonyl-[acyl-carrier-protein] C-acyltransferase (decarboxylating) (3OAS4M3O6), EC 2.3.1.41
   2-methylbutanoyl-ACP,2-methylbutyryl-ACP + proton + Malonyl-[acyl-carrier protein] => 4-methyl-3-oxo-hexanoyl-ACP + acyl carrier protein + Carbon dioxide  (cytoplasm)
   Genes: Paraclostridium_bifermentans_MGYG_HGUT_00024__.RAST.CDS.145 and Paraclostridium_bifermentans_MGYG_HGUT_00024__.RAST.CDS.140

42. 4-methyl-3-oxo-hexanoyl-ACPNADP+ oxidoreductase (3OAR4M6), EC 1.1.1.100
   4-methyl-3-oxo-hexanoyl-ACP + proton + Nicotinamide adenine dinucleotide phosphate - reduced <=> 4-methyl-3-hydroxy-hexanoyl-ACP + Nicotinamide adenine dinucleotide phosphate  (cytoplasm)
   Genes: Paraclostridium_bifermentans_MGYG_HGUT_00024__.RAST.CDS.1013 or Paraclostridium_bifermentans_MGYG_HGUT_00024__.RAST.CDS.143 or Paraclostridium_bifermentans_MGYG_HGUT_00024__.RAST.CDS.1014

43. 4-methyl-3-hydroxy-hexanoyl-ACP hydro-lyase (3HAD4M6), EC 4.2.1.59
   4-methyl-3-hydroxy-hexanoyl-ACP => 4-methyl-trans-hex-2-enoyl-ACP + Water  (cytoplasm)

44. 4mthex2eACP[c][e]:nad[c]P+ oxidoreductase (A-specific) (EAR4M6), EC 1.3.1.10
   4-methyl-trans-hex-2-enoyl-ACP + proton + Nicotinamide adenine dinucleotide phosphate - reduced => 4-methyl-hexanoyl-ACP + Nicotinamide adenine dinucleotide phosphate  (cytoplasm)

45. 4-methyl-hexanoyl-ACPmalonyl-[acyl-carrier-protein] C-acyltransferase (decarboxylating) (3OAS4M6), EC 2.3.1.41
   4-methyl-hexanoyl-ACP + proton + Malonyl-[acyl-carrier protein] => 6-methyl-3-oxo-octanoyl-ACP + acyl carrier protein + Carbon dioxide  (cytoplasm)
   Genes: Paraclostridium_bifermentans_MGYG_HGUT_00024__.RAST.CDS.140 and Paraclostridium_bifermentans_MGYG_HGUT_00024__.RAST.CDS.145

46. 6-methyl-3-oxo-octanoyl-ACPNADP+ oxidoreductase (3OAR6M8), EC 1.1.1.100
   6-methyl-3-oxo-octanoyl-ACP + proton + Nicotinamide adenine dinucleotide phosphate - reduced <=> 6-methyl-3-hydroxy-octanoyl-ACP + Nicotinamide adenine dinucleotide phosphate  (cytoplasm)
   Genes: Paraclostridium_bifermentans_MGYG_HGUT_00024__.RAST.CDS.1013 or Paraclostridium_bifermentans_MGYG_HGUT_00024__.RAST.CDS.143 or Paraclostridium_bifermentans_MGYG_HGUT_00024__.RAST.CDS.1014

47. 6-methyl-3-hydroxy-octanoyl-ACP hydro-lyase (3HAD6M8), EC 4.2.1.59
   6-methyl-3-hydroxy-octanoyl-ACP => 6-methyl-trans-oct-2-enoyl-ACP + Water  (cytoplasm)

48. 6mtoct2eACP[c][e]:nad[c]P+ oxidoreductase (A-specific) (EAR6M8), EC 1.3.1.10
   6-methyl-trans-oct-2-enoyl-ACP + proton + Nicotinamide adenine dinucleotide phosphate - reduced => 6-methyl-octanoyl-ACP + Nicotinamide adenine dinucleotide phosphate  (cytoplasm)

49. 6-methyl-octanoyl-ACPmalonyl-[acyl-carrier-protein] C-acyltransferase (decarboxylating) (3OAS6M8), EC 2.3.1.41
   6-methyl-octanoyl-ACP + proton + Malonyl-[acyl-carrier protein] => 8-methyl-3-oxo-decanoyl-ACP + acyl carrier protein + Carbon dioxide  (cytoplasm)
   Genes: Paraclostridium_bifermentans_MGYG_HGUT_00024__.RAST.CDS.145 and Paraclostridium_bifermentans_MGYG_HGUT_00024__.RAST.CDS.140

50. 8-methyl-3-oxo-decanoyl-ACPNADP+ oxidoreductase (3OAR8M10), EC 1.1.1.100
   8-methyl-3-oxo-decanoyl-ACP + proton + Nicotinamide adenine dinucleotide phosphate - reduced <=> 8-methyl-3-hydroxy-decanoyl-ACP + Nicotinamide adenine dinucleotide phosphate  (cytoplasm)
   Genes: Paraclostridium_bifermentans_MGYG_HGUT_00024__.RAST.CDS.1014 or Paraclostridium_bifermentans_MGYG_HGUT_00024__.RAST.CDS.143 or Paraclostridium_bifermentans_MGYG_HGUT_00024__.RAST.CDS.1013

51. 8-methyl-3-hydroxy-decanoyl-ACP hydro-lyase (3HAD8M10), EC 4.2.1.59
   8-methyl-3-hydroxy-decanoyl-ACP => 8-methyl-trans-dec-2-enoyl-ACP + Water  (cytoplasm)

52. 8mtdec2eACP[c][e]:nad[c]P+ oxidoreductase (A-specific) (EAR8M10), EC 1.3.1.10
   8-methyl-trans-dec-2-enoyl-ACP + proton + Nicotinamide adenine dinucleotide phosphate - reduced => 8-methyl-decanoyl-ACP + Nicotinamide adenine dinucleotide phosphate  (cytoplasm)

53. 8-methyl-decanoyl-ACPmalonyl-[acyl-carrier-protein] C-acyltransferase (decarboxylating) (3OAS8M10), EC 2.3.1.41
   8-methyl-decanoyl-ACP + proton + Malonyl-[acyl-carrier protein] => 10-methyl-3-oxo-dodecanoyl-ACP + acyl carrier protein + Carbon dioxide  (cytoplasm)
   Genes: Paraclostridium_bifermentans_MGYG_HGUT_00024__.RAST.CDS.145 and Paraclostridium_bifermentans_MGYG_HGUT_00024__.RAST.CDS.140

54. 10-methyl-3-oxo-dodecanoyl-ACPNADP+ oxidoreductase (3OAR10M12), EC 1.1.1.100
   10-methyl-3-oxo-dodecanoyl-ACP + proton + Nicotinamide adenine dinucleotide phosphate - reduced <=> 10-methyl-3-hydroxy-dodecanoyl-ACP + Nicotinamide adenine dinucleotide phosphate  (cytoplasm)
   Genes: Paraclostridium_bifermentans_MGYG_HGUT_00024__.RAST.CDS.143 or Paraclostridium_bifermentans_MGYG_HGUT_00024__.RAST.CDS.1013 or Paraclostridium_bifermentans_MGYG_HGUT_00024__.RAST.CDS.1014

55. 10-methyl-3-hydroxy-dodecanoyl-ACP hydro-lyase (3HAD10M12), EC 4.2.1.59
   10-methyl-3-hydroxy-dodecanoyl-ACP => 10-methyl-trans-dodec-2-enoyl-ACP + Water  (cytoplasm)

56. 10mtddec2eACP[c][e]:nad[c]P+ oxidoreductase (A-specific) (EAR10M12), EC 1.3.1.10
   10-methyl-trans-dodec-2-enoyl-ACP + proton + Nicotinamide adenine dinucleotide phosphate - reduced => 10-methyl-dodecanoyl-ACP + Nicotinamide adenine dinucleotide phosphate  (cytoplasm)

57. 10-methyl-dodecanoyl-ACPmalonyl-[acyl-carrier-protein] C-acyltransferase (decarboxylating) (3OAS10M12), EC 2.3.1.41
   10-methyl-dodecanoyl-ACP + proton + Malonyl-[acyl-carrier protein] => 12-methyl-3-oxo-tetra-decanoyl-ACP + acyl carrier protein + Carbon dioxide  (cytoplasm)
   Genes: Paraclostridium_bifermentans_MGYG_HGUT_00024__.RAST.CDS.145 and Paraclostridium_bifermentans_MGYG_HGUT_00024__.RAST.CDS.140

58. 12-methyl-3-oxo-tetra-decanoyl-ACPNADP+ oxidoreductase (3OAR12M14), EC 1.1.1.100
   12-methyl-3-oxo-tetra-decanoyl-ACP + proton + Nicotinamide adenine dinucleotide phosphate - reduced <=> 12-methyl-3-hydroxy-tetra-decanoyl-ACP + Nicotinamide adenine dinucleotide phosphate  (cytoplasm)
   Genes: Paraclostridium_bifermentans_MGYG_HGUT_00024__.RAST.CDS.1014 or Paraclostridium_bifermentans_MGYG_HGUT_00024__.RAST.CDS.1013 or Paraclostridium_bifermentans_MGYG_HGUT_00024__.RAST.CDS.143

59. 12-methyl-3-hydroxy-tetra-decanoyl-ACP hydro-lyase (3HAD12M14), EC 4.2.1.59
   12-methyl-3-hydroxy-tetra-decanoyl-ACP => 12-methyl-trans-tetra-dec-2-enoyl-ACP + Water  (cytoplasm)

60. 12mtmrs2eACP[c][e]:nad[c]P+ oxidoreductase (A-specific) (EAR12M14), EC 1.3.1.10
   12-methyl-trans-tetra-dec-2-enoyl-ACP + proton + Nicotinamide adenine dinucleotide phosphate - reduced => 12-methyl-tetra-decanoyl-ACP + Nicotinamide adenine dinucleotide phosphate  (cytoplasm)

61. 12-methyl-tetra-decanoyl-ACPmalonyl-[acyl-carrier-protein] C-acyltransferase (decarboxylating) (3OAS12M14), EC 2.3.1.41
   12-methyl-tetra-decanoyl-ACP + proton + Malonyl-[acyl-carrier protein] => 14-methyl-3-oxo-hexa-decanoyl-ACP + acyl carrier protein + Carbon dioxide  (cytoplasm)
   Genes: Paraclostridium_bifermentans_MGYG_HGUT_00024__.RAST.CDS.140 and Paraclostridium_bifermentans_MGYG_HGUT_00024__.RAST.CDS.145

62. 14-methyl-3-oxo-hexa-decanoyl-ACPNADP+ oxidoreductase (3OAR14M16), EC 1.1.1.100
   14-methyl-3-oxo-hexa-decanoyl-ACP + proton + Nicotinamide adenine dinucleotide phosphate - reduced <=> 14-methyl-3-hydroxy-hexa-decanoyl-ACP + Nicotinamide adenine dinucleotide phosphate  (cytoplasm)
   Genes: Paraclostridium_bifermentans_MGYG_HGUT_00024__.RAST.CDS.143 or Paraclostridium_bifermentans_MGYG_HGUT_00024__.RAST.CDS.1013 or Paraclostridium_bifermentans_MGYG_HGUT_00024__.RAST.CDS.1014

63. 14-methyl-3-hydroxy-hexa-decanoyl-ACP hydro-lyase (3HAD14M16), EC 4.2.1.59
   14-methyl-3-hydroxy-hexa-decanoyl-ACP => 14-methyl-trans-hexa-dec-2-enoyl-ACP + Water  (cytoplasm)

64. 14mtpalm2eACP[c][e]:nad[c]P+ oxidoreductase (A-specific) (EAR14M16), EC 1.3.1.10
   14-methyl-trans-hexa-dec-2-enoyl-ACP + proton + Nicotinamide adenine dinucleotide phosphate - reduced => 14-methyl-hexa-decanoyl-ACP + Nicotinamide adenine dinucleotide phosphate  (cytoplasm)

65. 4-methyl-pentanoyl-ACPmalonyl-[acyl-carrier-protein] C-acyltransferase (decarboxylating) (3OAS4M5), EC 2.3.1.41
   4-methyl-pentanoyl-ACP + proton + Malonyl-[acyl-carrier protein] => 6-methyl-3-oxo-heptanoyl-ACP + acyl carrier protein + Carbon dioxide  (cytoplasm)
   Genes: Paraclostridium_bifermentans_MGYG_HGUT_00024__.RAST.CDS.140 and Paraclostridium_bifermentans_MGYG_HGUT_00024__.RAST.CDS.145

66. 6-methyl-3-oxo-heptanoyl-ACPNADP+ oxidoreductase (3OAR6M7), EC 1.1.1.100
   6-methyl-3-oxo-heptanoyl-ACP + proton + Nicotinamide adenine dinucleotide phosphate - reduced <=> 6-methyl-3-hydroxy-heptanoyl-ACP + Nicotinamide adenine dinucleotide phosphate  (cytoplasm)
   Genes: Paraclostridium_bifermentans_MGYG_HGUT_00024__.RAST.CDS.143 or Paraclostridium_bifermentans_MGYG_HGUT_00024__.RAST.CDS.1013 or Paraclostridium_bifermentans_MGYG_HGUT_00024__.RAST.CDS.1014

67. 3-oxoacyl-[acyl-carrier-protein] synthase (n-C6:0) (3OAS60), EC 2.3.1.41
   Butyryl-ACP (n-C4:0ACP) + proton + Malonyl-[acyl-carrier protein] => 3-Oxohexanoyl-[acyl-carrier protein] + acyl carrier protein + Carbon dioxide  (cytoplasm)
   Genes: Paraclostridium_bifermentans_MGYG_HGUT_00024__.RAST.CDS.140 and Paraclostridium_bifermentans_MGYG_HGUT_00024__.RAST.CDS.145

68. 3-oxoacyl-[acyl-carrier-protein] reductase (n-C6:0) (3OAR60), EC 1.1.1.100
   3-Oxohexanoyl-[acyl-carrier protein] + proton + Nicotinamide adenine dinucleotide phosphate - reduced <=> (R)-3-Hydroxyhexanoyl-[acyl-carrier protein] + Nicotinamide adenine dinucleotide phosphate  (cytoplasm)
   Genes: Paraclostridium_bifermentans_MGYG_HGUT_00024__.RAST.CDS.1013 or Paraclostridium_bifermentans_MGYG_HGUT_00024__.RAST.CDS.143 or Paraclostridium_bifermentans_MGYG_HGUT_00024__.RAST.CDS.1014

69. 6-methyl-heptanoyl-ACPmalonyl-[acyl-carrier-protein] C-acyltransferase (decarboxylating) (3OAS6M7), EC 2.3.1.41
   6-methyl-heptanoyl-ACP + proton + Malonyl-[acyl-carrier protein] => 8-methyl-3-oxo-nonanoyl-ACP + acyl carrier protein + Carbon dioxide  (cytoplasm)
   Genes: Paraclostridium_bifermentans_MGYG_HGUT_00024__.RAST.CDS.145 and Paraclostridium_bifermentans_MGYG_HGUT_00024__.RAST.CDS.140

70. 8-methyl-3-oxo-nonanoyl-ACPNADP+ oxidoreductase (3OAR8M9), EC 1.1.1.100
   8-methyl-3-oxo-nonanoyl-ACP + proton + Nicotinamide adenine dinucleotide phosphate - reduced <=> 8-methyl-3-hydroxy-nonanoyl-ACP + Nicotinamide adenine dinucleotide phosphate  (cytoplasm)
   Genes: Paraclostridium_bifermentans_MGYG_HGUT_00024__.RAST.CDS.143 or Paraclostridium_bifermentans_MGYG_HGUT_00024__.RAST.CDS.1013 or Paraclostridium_bifermentans_MGYG_HGUT_00024__.RAST.CDS.1014

71. 3-oxoacyl-[acyl-carrier-protein] synthase (n-C8:0) (3OAS80), EC 2.3.1.41
   proton + Hexanoyl-ACP (n-C6:0ACP) + Malonyl-[acyl-carrier protein] => 3-Oxooctanoyl-[acyl-carrier protein] + acyl carrier protein + Carbon dioxide  (cytoplasm)
   Genes: Paraclostridium_bifermentans_MGYG_HGUT_00024__.RAST.CDS.140 and Paraclostridium_bifermentans_MGYG_HGUT_00024__.RAST.CDS.145

72. 3-oxoacyl-[acyl-carrier-protein] reductase (n-C8:0) (3OAR80), EC 1.1.1.100
   3-Oxooctanoyl-[acyl-carrier protein] + proton + Nicotinamide adenine dinucleotide phosphate - reduced <=> (R)-3-Hydroxyoctanoyl-[acyl-carrier protein] + Nicotinamide adenine dinucleotide phosphate  (cytoplasm)
   Genes: Paraclostridium_bifermentans_MGYG_HGUT_00024__.RAST.CDS.1013 or Paraclostridium_bifermentans_MGYG_HGUT_00024__.RAST.CDS.143 or Paraclostridium_bifermentans_MGYG_HGUT_00024__.RAST.CDS.1014

73. 8-methyl-nonanoyl-ACPmalonyl-[acyl-carrier-protein] C-acyltransferase (decarboxylating) (3OAS8M9), EC 2.3.1.41
   8-methyl-nonanoyl-ACP + proton + Malonyl-[acyl-carrier protein] => 10-methyl-3-oxo-undecanoyl-ACP + acyl carrier protein + Carbon dioxide  (cytoplasm)
   Genes: Paraclostridium_bifermentans_MGYG_HGUT_00024__.RAST.CDS.140 and Paraclostridium_bifermentans_MGYG_HGUT_00024__.RAST.CDS.145

74. 10-methyl-3-oxo-undecanoyl-ACPNADP+ oxidoreductase (3OAR10M11), EC 1.1.1.100
   10-methyl-3-oxo-undecanoyl-ACP + proton + Nicotinamide adenine dinucleotide phosphate - reduced <=> 10-methyl-3-hydroxy-undecanoyl-ACP + Nicotinamide adenine dinucleotide phosphate  (cytoplasm)
   Genes: Paraclostridium_bifermentans_MGYG_HGUT_00024__.RAST.CDS.1014 or Paraclostridium_bifermentans_MGYG_HGUT_00024__.RAST.CDS.1013 or Paraclostridium_bifermentans_MGYG_HGUT_00024__.RAST.CDS.143

75. 3-hydroxyacyl-CoA dehydratase (3-hydroxyisobutyryl-CoA) (ECOAH12), EC 4.2.1.17
   2-Methylprop-2-enoyl-CoA + Water => (S)-3-Hydroxyisobutyryl-CoA  (cytoplasm)

76. beta-ketoacyl-ACP synthase (KAS14), EC 2.3.1.41
   Acetyl-ACP + proton + Malonyl-[acyl-carrier protein] => acyl carrier protein + Acetoacetyl-ACP + Carbon dioxide  (cytoplasm)
   Genes: Paraclostridium_bifermentans_MGYG_HGUT_00024__.RAST.CDS.145 and Paraclostridium_bifermentans_MGYG_HGUT_00024__.RAST.CDS.140

77. 3-oxoacyl-[acyl-carrier-protein] reductase (n-C4:0) (3OAR40), EC 1.1.1.100
   Acetoacetyl-ACP + proton + Nicotinamide adenine dinucleotide phosphate - reduced <=> (3R)-3-Hydroxyacyl-[acyl-carrier protein] + Nicotinamide adenine dinucleotide phosphate  (cytoplasm)
   Genes: Paraclostridium_bifermentans_MGYG_HGUT_00024__.RAST.CDS.1014 or Paraclostridium_bifermentans_MGYG_HGUT_00024__.RAST.CDS.1013 or Paraclostridium_bifermentans_MGYG_HGUT_00024__.RAST.CDS.143

Genes: Paraclostridium_bifermentans_MGYG_HGUT_00024__.RAST.CDS.1014, Paraclostridium_bifermentans_MGYG_HGUT_00024__.RAST.CDS.143, Paraclostridium_bifermentans_MGYG_HGUT_00024__.RAST.CDS.1013, Paraclostridium_bifermentans_MGYG_HGUT_00024__.RAST.CDS.140, Paraclostridium_bifermentans_MGYG_HGUT_00024__.RAST.CDS.145